Organism: Homo sapiens
Modification: phosphorylation
Evidence: text mining, prediction, high-throughput screens or automatic expansion of pathway diagrams; not curated as such by hand; the effect may be indirect

Proteins and sites reported downstream:
1. CLCN3: Tyr342 [REACH; PMID 26877779]
2. SRC: Tyr419 [REACH; PMID 26877779]

Upstream protein: ABCB1
Protein name: ATP-dependent translocase ABCB1